# Integrated stress response (ISR) signaling pathway - Bradysia coprophila
KEGG pathway bcoo04156
Organism: Bradysia coprophila (Eukaryotes > Animals > Insects > Diptera)
The steps and any description are KEGG's general ones. This genome's genes are matched to them by orthology.
Class: Cellular Processes > Cell growth and death

[Genes]
* eIF2alpha (119071049): eukaryotic translation initiation factor 2 subunit 1 [K03237]
* eIF2beta (119073804): translation initiation factor 2 subunit 2 [K03238]
* eIF2Balpha (119069244): translation initiation factor eIF-2B subunit alpha [K03239]
* eIF2Bepsilon (119082346): translation initiation factor eIF-2B subunit epsilon [K03240]
* eIF2Bgamma (119073533): translation initiation factor eIF-2B subunit gamma [K03241]
* eIF2Bdelta (119074001): translation initiation factor eIF-2B subunit delta [K03680]
* eIF2Bbeta (119070295): translation initiation factor eIF-2B subunit beta [K03754]
* Hsc70-5 (119078237): heat shock 70 kDa protein cognate 5 isoform X1 [K04043]
* 119074337: heat shock protein 60A [K04077; EC 5.6.1.7]
* Hsp83 (119080004): heat shock protein 83 [K04079]
* crc (119075668): cyclic AMP-dependent transcription factor ATF-4 [K04374]
* 119074653: serine/threonine-protein phosphatase alpha-2 isoform [K06269; EC 3.1.3.16]
* 119076102: serine/threonine-protein phosphatase PP1-beta catalytic subunit isoform X1 [K06269; EC 3.1.3.16]
* 119078339: serine/threonine-protein phosphatase alpha-2 isoform-like [K06269; EC 3.1.3.16]
* mTor (119082741): serine/threonine-protein kinase Tor [K07203; EC 2.7.11.1]
* raptor (119081002): regulatory-associated protein of mTOR [K07204]
* 119070457: glutathione-specific gamma-glutamylcyclotransferase 1 [K07232; EC 4.3.2.7]
* 119085958: putative glutathione-specific gamma-glutamylcyclotransferase 2 [K07232; EC 4.3.2.7]
* Lst8 (119067767): protein LST8 homolog [K08266]
* 119084406: gamma-aminobutyric acid receptor-associated protein [K08341]
* Lon (119076460): lon protease homolog, mitochondrial [K08675; EC 3.4.21.53]
* 119080215: lon protease homolog, mitochondrial-like [K08675; EC 3.4.21.53]
* 119067086: eukaryotic translation initiation factor 2-alpha kinase-like [K08860; EC 2.7.11.1]
* Hsc70-3 (119071389): endoplasmic reticulum chaperone BiP [K09490; EC 5.6.1.10]
* 119078507: endoplasmic reticulum chaperone BiP-like isoform X1 [K09490; EC 5.6.1.10]
* 119071180: eukaryotic translation initiation factor 2-alpha kinase 1-like [K16194; EC 2.7.11.1]
* 119066182: serine/threonine-protein kinase atg1-like isoform X1 [K16195; EC 2.7.11.1]
* Gcn2 (119068306): eIF-2-alpha kinase GCN2 isoform X1 [K16196; EC 2.7.11.1]
* Tti1 (119067876): TELO2-interacting protein 1 [K20403]
* 119078750: metalloendopeptidase OMA1, mitochondrial-like [K23010; EC 3.4.24.-]
